Thermogenesis - Panthera pardus (leopard)
KEGG pathway ppad04714
Organism: Panthera pardus (leopard) (Eukaryotes > Animals > Mammals > Carnivora)
Projected from a reference pathway through KEGG orthologs, so not all of it need apply to this organism.
Class: Organismal Systems > Environmental adaptation

Interactions and regulation (reference wiring, genes placed by orthology):
  Key: -> activation, -| inhibition, => induced expression, =| repressed expression, --- binding, -+- dissociation, ..> indirect effect, -/- lost interaction, ... state change.
  Triiodothyronine -| PRKAA2 group (PRKAA2, PRKAA1, PRKAB2, PRKAB1, PRKAG1, PRKAG2, PRKAG3) (indirect effect)
  PRKAA2 group -| L-Noradrenaline (indirect effect)
  L-Noradrenaline -> ADRB3
  ADRB3 -> 109253465 [GNAS]/109253466 [GNAS]
  109253465 [GNAS]/109253466 [GNAS] -> ADCY1 group (ADCY1, ADCY2, ADCY3, ADCY4, ADCY5, ADCY6, ADCY7, ADCY8, ADCY9, ADCY10, 109271587 [ADCY10])
  ADCY1 group -> 3',5'-Cyclic AMP
  3',5'-Cyclic AMP -> PRKACB/PRKACA
  PRKACB/PRKACA -> PLIN1; LIPE; CREB1 group (CREB1, CREB3L1, CREB3L3, CREB3L4, CREB3L2, CREB3, CREB5); KDM3B/KDM3A; MAP3K5 (phosphorylation)
  MAP3K5 -> MAP2K3 (phosphorylation)
  MAP2K3 -> MAPK11 group (MAPK11, MAPK12, MAPK14, MAPK13) (phosphorylation)
  MAPK11 group -> PPARGC1A; ATF2 (phosphorylation)
  PPARGC1A => UCP1
  ATF2 => PPARGC1A; FGF21; ZNF516; UCP1
  ZNF516 --- KDM1A
  KDM3B/KDM3A --- SMARCA4 group (SMARCA4, SMARCA2, SMARCB1, SMARCC1, SMARCC2, SMARCD1, SMARCD3, SMARCD2, SMARCE1, ACTB, ACTG1, ACTL6A, ACTL6B, ARID1B, ARID1A, DPF1, DPF3, 109256675 [DPF1_3]); PPARG
  KDM3B/KDM3A => UCP1
  SMARCA4 group --- PPARG
  CREB1 group => ZNF516; UCP1
  PLIN1 ..> LIPE
  Anandamide -> CNR1
  CNR1 -| ADCY1 group
  2-Arachidonoylglycerol -> CNR1
  PRDM16 --- ZNF516; KDM1A
  Nicotine -| PRKAA2 group (indirect effect)
  Estradiol-17beta -| PRKAA2 group (indirect effect)
  GCG -| PRKAA2 group (indirect effect)
  BMP8B/BMP8A -| PRKAA2 group (indirect effect)
  Fatty acid -> UCP1
  FGF21 -> FGFR1
  FGFR1 -> FRS2
  FRS2 -> GRB2
  GRB2 -> SOS1/SOS2
  SOS1/SOS2 -> HRAS/KRAS/NRAS
  HRAS/KRAS/NRAS -> RPS6KA2 group (RPS6KA2, RPS6KA6, RPS6KA3, RPS6KA1) (indirect effect)
  RPS6KA2 group -| TSC1/TSC2 (phosphorylation)
  TSC1/TSC2 -| RHEB
  RHEB -> RPTOR; MTOR; MLST8
  MTOR --- MLST8
  MTOR -> RPS6KB2/RPS6KB1 (phosphorylation)
  RPS6KB2/RPS6KB1 -> RPS6 (phosphorylation)
  RPS6 => UCP1; FGF21
  RPTOR --- MTOR
  KLB --- FGFR1
  NPR1 -> 3',5'-Cyclic GMP
  3',5'-Cyclic GMP -> PRKG1/PRKG2
  PRKG1/PRKG2 -> PLIN1; LIPE; MAPK11 group (phosphorylation)
  AKT1S1 -| RPTOR; MTOR

Genes:
  SDHA (109260209): succinate dehydrogenase [ubiquinone] flavoprotein subunit, mitochondrial isoform X1 [K00234; EC 1.3.5.1]
  SDHB (109274188): succinate dehydrogenase [ubiquinone] iron-sulfur subunit, mitochondrial [K00235; EC 1.3.5.1]
  SDHC (109257257): succinate dehydrogenase cytochrome b560 subunit, mitochondrial isoform X1 [K00236]
  SDHD (109278657): succinate dehydrogenase [ubiquinone] cytochrome b small subunit, mitochondrial [K00237]
  109251558: cytochrome b-c1 complex subunit Rieske, mitochondrial [K00411; EC 7.1.1.8]
  CYTB (6262383): cytochrome b [K00412]
  109258332: cytochrome c1, heme protein, mitochondrial [K00413]
  109247770: cytochrome b-c1 complex subunit 1, mitochondrial isoform X1 [K00414]
  109255573: cytochrome b-c1 complex subunit 2, mitochondrial [K00415]
  109266948: cytochrome b-c1 complex subunit 6, mitochondrial isoform X1 [K00416]
  109278057: cytochrome b-c1 complex subunit 7 [K00417]
  109250878: cytochrome b-c1 complex subunit 8 [K00418]
  109253571: cytochrome b-c1 complex subunit 9 isoform X1 [K00419]
  109257700: cytochrome b-c1 complex subunit 10 [K00420]
  MGLL (109256028): acylglycerol lipase [K01054; EC 3.1.1.23]
  ACSL6 (109250899): long-chain-fatty-acid--CoA ligase 6 isoform X1 [K01897; EC 6.2.1.3]
  ACSL1 (109251013): long-chain-fatty-acid--CoA ligase 1 isoform X1 [K01897; EC 6.2.1.3]
  ACSL4 (109253666): long-chain-fatty-acid--CoA ligase 4 isoform X1 [K01897; EC 6.2.1.3]
  ACSL3 (109264992): long-chain-fatty-acid--CoA ligase 3 isoform X1 [K01897; EC 6.2.1.3]
  ACSL5 (109272907): long-chain-fatty-acid--CoA ligase 5 isoform X1 [K01897; EC 6.2.1.3]
  ATP8 (6262374): ATP synthase F0 subunit 8 [K02125]
  ATP6 (6262372): ATP synthase F0 subunit 6 [K02126]
  ATP5PB (109272040): ATP synthase F(0) complex subunit B1, mitochondrial [K02127]
  ATP5MC1 (109247338): ATP synthase F(0) complex subunit C1, mitochondrial [K02128]
  ATP5MC2 (109249209): ATP synthase F(0) complex subunit C2, mitochondrial isoform X1 [K02128]
  ATP5MC3 (109273398): ATP synthase F(0) complex subunit C3, mitochondrial [K02128]
  ATP5ME (109259324): ATP synthase subunit e, mitochondrial [K02129]
  ATP5MF (109251238): ATP synthase subunit f, mitochondrial isoform X1 [K02130]
  ATP5PF (109277860): ATP synthase-coupling factor 6, mitochondrial [K02131]
  ATP5F1A (109275772): ATP synthase subunit alpha, mitochondrial [K02132]
  ATP5F1B (109270344): ATP synthase subunit beta, mitochondrial isoform X1 [K02133; EC 7.1.2.2]
  ATP5F1D (109257693): ATP synthase subunit delta, mitochondrial [K02134]
  ATP5F1E (109253461): ATP synthase subunit epsilon, mitochondrial [K02135]
  109257217: ATP synthase subunit epsilon, mitochondrial-like [K02135]
  ATP5F1C (109273752): ATP synthase subunit gamma, mitochondrial isoform X1 [K02136]
  ATP5PO (109249730): ATP synthase subunit O, mitochondrial [K02137]
  ATP5PD (109276954): ATP synthase subunit d, mitochondrial [K02138]
  ATP5MG (109278559): ATP synthase subunit g, mitochondrial [K02140]
  COX1 (6262371): cytochrome c oxidase subunit I [K02256; EC 7.1.1.9]
  109245837: protoheme IX farnesyltransferase, mitochondrial [K02257; EC 2.5.1.141]
  109247251: cytochrome c oxidase assembly protein COX11, mitochondrial [K02258]
  COX15 (109272758): cytochrome c oxidase assembly protein COX15 homolog isoform X1 [K02259; EC 1.17.99.9]
  109266438: cytochrome c oxidase copper chaperone [K02260]
  COX2 (6262377): cytochrome c oxidase subunit II [K02261]
  COX3 (6262375): cytochrome c oxidase subunit III [K02262]
  109245584: cytochrome c oxidase subunit 4 isoform 1, mitochondrial isoform X1 [K02263]
  109272593: cytochrome c oxidase subunit 4 isoform 2, mitochondrial isoform X1 [K02263]
  109252223: cytochrome c oxidase subunit 5A, mitochondrial-like [K02264]
  109262678: cytochrome c oxidase subunit 5A, mitochondrial [K02264]
  109247133: cytochrome c oxidase subunit 5B, mitochondrial [K02265]
  109273931: cytochrome c oxidase subunit 5B, mitochondrial [K02265]
  109261012: cytochrome c oxidase subunit 6A2, mitochondrial [K02266]
  109267662: cytochrome c oxidase subunit 6A1, mitochondrial-like [K02266]
  109277532: cytochrome c oxidase subunit 6A1, mitochondrial [K02266]
  109251499: cytochrome c oxidase subunit 6B1 isoform X1 [K02267]
  109259941: cytochrome c oxidase subunit 6B2 isoform X1 [K02267]
  109278211: cytochrome c oxidase subunit 6B1-like [K02267]
  109278022: cytochrome c oxidase subunit 6C [K02268]
  109251497: cytochrome c oxidase subunit 7A1, mitochondrial isoform X1 [K02270]
  109261722: cytochrome c oxidase subunit 7A-related protein, mitochondrial-like [K02270]
  109263306: LOW QUALITY PROTEIN: cytochrome c oxidase subunit 7A2, mitochondrial [K02270]
  COX7A2L (109265251): cytochrome c oxidase subunit 7A-related protein, mitochondrial [K02270]
  109245506: cytochrome c oxidase subunit 7B2, mitochondrial [K02271]
  109258957: cytochrome c oxidase subunit 7B, mitochondrial [K02271]
  109274895: cytochrome c oxidase subunit 7C, mitochondrial [K02272]
  109246642: cytochrome c oxidase subunit 8A, mitochondrial [K02273]
  HRAS (109259759): GTPase HRas [K02833]
  RPS6 (109247060): 40S ribosomal protein S6 isoform X1 [K02991]
  SOS1 (109265500): son of sevenless homolog 1 isoform X1 [K03099]
  SOS2 (109268505): son of sevenless homolog 2 isoform X1 [K03099]
  ND1 (6262379): NADH dehydrogenase subunit 1 [K03878; EC 7.1.1.2]
  ND2 (6262376): NADH dehydrogenase subunit 2 [K03879; EC 7.1.1.2]
  ND3 (6262373): NADH dehydrogenase subunit 3 [K03880; EC 7.1.1.2]
  ND4 (6262382): NADH dehydrogenase subunit 4 [K03881; EC 7.1.1.2]
  ND4L (6262378): NADH dehydrogenase subunit 4L [K03882; EC 7.1.1.2]
  ND5 (6262381): NADH dehydrogenase subunit 5 [K03883; EC 7.1.1.2]
  ND6 (6262380): NADH dehydrogenase subunit 6 [K03884; EC 7.1.1.2]
  NDUFS1 (109265174): NADH-ubiquinone oxidoreductase 75 kDa subunit, mitochondrial isoform X1 [K03934; EC 7.1.1.2]
  NDUFS2 (109257265): NADH dehydrogenase [ubiquinone] iron-sulfur protein 2, mitochondrial isoform X1 [K03935; EC 7.1.1.2]
  NDUFS3 (109245162): NADH dehydrogenase [ubiquinone] iron-sulfur protein 3, mitochondrial [K03936; EC 7.1.1.2]
  NDUFS4 (109275900): NADH dehydrogenase [ubiquinone] iron-sulfur protein 4, mitochondrial isoform X1 [K03937]
  NDUFS5 (109255473): NADH dehydrogenase [ubiquinone] iron-sulfur protein 5 [K03938]
  NDUFS6 (109267857): NADH dehydrogenase [ubiquinone] iron-sulfur protein 6, mitochondrial [K03939]
  NDUFS7 (109257694): NADH dehydrogenase [ubiquinone] iron-sulfur protein 7, mitochondrial isoform X1 [K03940; EC 7.1.1.2]
  NDUFS8 (109246872): NADH dehydrogenase [ubiquinone] iron-sulfur protein 8, mitochondrial isoform X1 [K03941; EC 7.1.1.2]
  NDUFV1 (109246866): NADH dehydrogenase [ubiquinone] flavoprotein 1, mitochondrial [K03942; EC 7.1.1.2]
  NDUFV2 (109248630): NADH dehydrogenase [ubiquinone] flavoprotein 2, mitochondrial [K03943; EC 7.1.1.2]
  NDUFV3 (109256940): NADH dehydrogenase [ubiquinone] flavoprotein 3, mitochondrial isoform X1 [K03944]
  NDUFA1 (109250759): NADH dehydrogenase [ubiquinone] 1 alpha subcomplex subunit 1 [K03945]
  NDUFA2 (109252177): NADH dehydrogenase [ubiquinone] 1 alpha subcomplex subunit 2 [K03946]
  NDUFA3 (109259272): NADH dehydrogenase [ubiquinone] 1 alpha subcomplex subunit 3 isoform X1 [K03947]
  COXFA4 (109263751): cytochrome c oxidase subunit NDUFA4 [K03948]
  COXFA4L2 (109270365): NADH dehydrogenase [ubiquinone] 1 alpha subcomplex subunit 4-like 2 [K03948]
  NDUFA5 (109268916): NADH dehydrogenase [ubiquinone] 1 alpha subcomplex subunit 5 isoform X1 [K03949]
  NDUFA6 (109265655): NADH dehydrogenase [ubiquinone] 1 alpha subcomplex subunit 6 [K03950]
  NDUFA7 (109254215): NADH dehydrogenase [ubiquinone] 1 alpha subcomplex subunit 7 [K03951]
  NDUFA8 (109269855): NADH dehydrogenase [ubiquinone] 1 alpha subcomplex subunit 8 [K03952]
  NDUFA9 (109276194): NADH dehydrogenase [ubiquinone] 1 alpha subcomplex subunit 9, mitochondrial [K03953]
  NDUFA10 (109264816): NADH dehydrogenase [ubiquinone] 1 alpha subcomplex subunit 10, mitochondrial isoform X1 [K03954]
  NDUFAB1 (109255552): acyl carrier protein, mitochondrial [K03955]
  NDUFA11 (109255913): NADH dehydrogenase [ubiquinone] 1 alpha subcomplex subunit 11 [K03956]
  NDUFB1 (109274474): NADH dehydrogenase [ubiquinone] 1 beta subcomplex subunit 1 [K03957]
  NDUFB2 (109269112): NADH dehydrogenase [ubiquinone] 1 beta subcomplex subunit 2, mitochondrial [K03958]
  NDUFB3 (109254468): NADH dehydrogenase [ubiquinone] 1 beta subcomplex subunit 3 isoform X1 [K03959]
  NDUFB4 (109266455): NADH dehydrogenase [ubiquinone] 1 beta subcomplex subunit 4 isoform X1 [K03960]
  NDUFB5 (109275170): NADH dehydrogenase [ubiquinone] 1 beta subcomplex subunit 5, mitochondrial isoform X1 [K03961]
  NDUFB6 (109252058): NADH dehydrogenase [ubiquinone] 1 beta subcomplex subunit 6 isoform X1 [K03962]
  NDUFB7 (109253972): NADH dehydrogenase [ubiquinone] 1 beta subcomplex subunit 7 [K03963]
  NDUFB8 (109272773): NADH dehydrogenase [ubiquinone] 1 beta subcomplex subunit 8, mitochondrial [K03964]
  NDUFB9 (109273168): NADH dehydrogenase [ubiquinone] 1 beta subcomplex subunit 9 isoform X1 [K03965]
  NDUFB10 (109278136): NADH dehydrogenase [ubiquinone] 1 beta subcomplex subunit 10 [K03966]
  NDUFC1 (109249489): NADH dehydrogenase [ubiquinone] 1 subunit C1, mitochondrial [K03967]
  NDUFC2 (109267264): NADH dehydrogenase [ubiquinone] 1 subunit C2 [K03968]
  ADRB3 (109262316): adrenergic receptor beta-3 [K04143]
  CNR1 (109263390): cannabinoid receptor 1 [K04277]
  PRKACB (109246175): cAMP-dependent protein kinase catalytic subunit beta isoform X1 [K04345; EC 2.7.11.11]
  PRKACA (109253991): cAMP-dependent protein kinase catalytic subunit alpha isoform X1 [K04345; EC 2.7.11.11]
  FGFR1 (109262303): fibroblast growth factor receptor 1 isoform X1 [K04362; EC 2.7.10.1]
  GRB2 (109276940): growth factor receptor-bound protein 2 [K04364]
  RPS6KA2 (109245416): ribosomal protein S6 kinase alpha-2 isoform X1 [K04373; EC 2.7.11.1]
  RPS6KA6 (109255071): ribosomal protein S6 kinase alpha-6 isoform X1 [K04373; EC 2.7.11.1]
  RPS6KA3 (109256386): ribosomal protein S6 kinase alpha-3 isoform X1 [K04373; EC 2.7.11.1]
  RPS6KA1 (109256781): ribosomal protein S6 kinase alpha-1 isoform X1 [K04373; EC 2.7.11.1]
  MAP3K5 (109249879): mitogen-activated protein kinase kinase kinase 5 isoform X1 [K04426; EC 2.7.11.25]
  MAP2K3 (109245742): dual specificity mitogen-activated protein kinase kinase 3 [K04432; EC 2.7.12.2]
  MAPK11 (109265257): LOW QUALITY PROTEIN: mitogen-activated protein kinase 11 [K04441; EC 2.7.11.24]
  MAPK12 (109265767): mitogen-activated protein kinase 12 isoform X1 [K04441; EC 2.7.11.24]
  MAPK14 (109271512): mitogen-activated protein kinase 14 isoform X1 [K04441; EC 2.7.11.24]
  MAPK13 (109271515): mitogen-activated protein kinase 13 isoform X1 [K04441; EC 2.7.11.24]
  ATF2 (109273371): cyclic AMP-dependent transcription factor ATF-2 isoform X1 [K04450]
  109253465: guanine nucleotide-binding protein G(s) subunit alpha [K04632]
  109253466: guanine nucleotide-binding protein G(s) subunit alpha [K04632]
  RPS6KB2 (109246850): ribosomal protein S6 kinase beta-2 isoform X1 [K04688; EC 2.7.11.1]
  RPS6KB1 (109256121): ribosomal protein S6 kinase beta-1 isoform X1 [K04688; EC 2.7.11.1]
  GCG (109271980): glucagon isoform X1 [K05259]
  ACTB (109251167): actin, cytoplasmic 1 [K05692]
  ACTG1 (109276785): actin, cytoplasmic 2 [K05692]
  CREB1 (109265159): cyclic AMP-responsive element-binding protein 1 isoform X1 [K05870]
  LIPE (109257948): hormone-sensitive lipase isoform X1 [K07188; EC 3.1.1.79]
  PRKAA2 (109266797): 5'-AMP-activated protein kinase catalytic subunit alpha-2 isoform X1 [K07198; EC 2.7.11.31]
  PRKAA1 (109275841): 5'-AMP-activated protein kinase catalytic subunit alpha-1 isoform X1 [K07198; EC 2.7.11.31]
  PRKAB2 (109259142): 5'-AMP-activated protein kinase subunit beta-2 isoform X1 [K07199]
  PRKAB1 (109277549): 5'-AMP-activated protein kinase subunit beta-1 [K07199]
  PRKAG1 (109249057): 5'-AMP-activated protein kinase subunit gamma-1 isoform X1 [K07200]
  PRKAG2 (109252396): 5'-AMP-activated protein kinase subunit gamma-2 isoform X1 [K07200]
  PRKAG3 (109265053): 5'-AMP-activated protein kinase subunit gamma-3 isoform X1 [K07200]
  PPARGC1A (109269600): peroxisome proliferator-activated receptor gamma coactivator 1-alpha isoform X1 [K07202]
  MTOR (109274103): serine/threonine-protein kinase mTOR [K07203; EC 2.7.11.1]
  RPTOR (109276800): regulatory-associated protein of mTOR isoform X1 [K07204]
  TSC1 (109249982): hamartin isoform X1 [K07206]
  TSC2 (109278145): tuberin isoform X1 [K07207]
  RHEB (109252395): GTP-binding protein Rheb isoform X1 [K07208]
  PRKG1 (109255410): cGMP-dependent protein kinase 1 isoform X1 [K07376; EC 2.7.11.12]
  KRAS (109268745): GTPase KRas isoform X1 [K07827]
  NRAS (109272105): GTPase NRas [K07828]
  ADCY1 (109267948): adenylate cyclase type 1 [K08041; EC 4.6.1.1]
  ADCY2 (109267830): adenylate cyclase type 2 isoform X1 [K08042; EC 4.6.1.1]
  ADCY3 (109267527): adenylate cyclase type 3 isoform X1 [K08043; EC 4.6.1.1]
  ADCY4 (109254969): adenylate cyclase type 4 isoform X1 [K08044; EC 4.6.1.1]
  ADCY5 (109266493): adenylate cyclase type 5 isoform X1 [K08045; EC 4.6.1.1]
  ADCY6 (109249043): adenylate cyclase type 6 [K08046; EC 4.6.1.1]
  ADCY7 (109270953): adenylate cyclase type 7 isoform X1 [K08047; EC 4.6.1.1]
  ADCY8 (109273118): adenylate cyclase type 8 isoform X1 [K08048; EC 4.6.1.1]
  ADCY9 (109278247): adenylate cyclase type 9 [K08049; EC 4.6.1.1]
  MLST8 (109278154): target of rapamycin complex subunit LST8 isoform X1 [K08266]
  PPARG (109254341): peroxisome proliferator-activated receptor gamma isoform X1 [K08530]
  CPT1A (109246884): carnitine O-palmitoyltransferase 1, liver isoform isoform X1 [K08765; EC 2.3.1.21]
  CPT2 (109266859): carnitine O-palmitoyltransferase 2, mitochondrial isoform X1 [K08766; EC 2.3.1.21]
  PLIN1 (109273437): perilipin-1 [K08768]
  UCP1 (109249681): solute carrier family 25 (mitochondrial uncoupling protein), member 7 [K08769]
  NDUFAF3 (109247792): NADH dehydrogenase [ubiquinone] 1 alpha subcomplex assembly factor 3 [K09008]
  CREB5 (109263891): cyclic AMP-responsive element-binding protein 5 isoform X1 [K09047]
  CREB3L1 (109245089): cyclic AMP-responsive element-binding protein 3-like protein 1 [K09048]
  CREB3L3 (109255940): cyclic AMP-responsive element-binding protein 3-like protein 3 isoform X1 [K09048]
  CREB3L4 (109256215): cyclic AMP-responsive element-binding protein 3-like protein 4 isoform X1 [K09048]
  CREB3L2 (109269067): cyclic AMP-responsive element-binding protein 3-like protein 2 isoform X1 [K09048]
  CREB3 (109270166): cyclic AMP-responsive element-binding protein 3 [K09048]
  ADCY10 (109251769): adenylate cyclase type 10 isoform X1 [K11265; EC 4.6.1.1]
  109271587: adenylate cyclase 10 [K11265; EC 4.6.1.1]
  ACTL6A (109275167): actin-like protein 6A [K11340]
  NDUFB11 (109248171): NADH dehydrogenase [ubiquinone] 1 beta subcomplex subunit 11, mitochondrial [K11351]
  NDUFA12 (109265353): NADH dehydrogenase [ubiquinone] 1 alpha subcomplex subunit 12 [K11352]
  NDUFA13 (109247671): NADH dehydrogenase [ubiquinone] 1 alpha subcomplex subunit 13 [K11353]
  SIRT6 (109255941): NAD-dependent protein deacetylase sirtuin 6 [K11416; EC 2.3.1.286]
  KDM1A (109274289): [histone H3]-N6,N6-dimethyl-L-lysine4 FAD-dependent demethylase [K11450; EC 1.14.99.66]
  SMARCA4 (109254085): SWI/SNF-related matrix-associated actin-dependent regulator of chromatin subfamily A member 2/4 [K11647; EC 5.6.2.-]
  SMARCA2 (109275459): SWI/SNF-related matrix-associated actin-dependent regulator of chromatin subfamily A member 2/4 [K11647; EC 5.6.2.-]
  SMARCB1 (109259711): SWI/SNF-related matrix-associated actin-dependent regulator of chromatin subfamily B member 1 [K11648]
  SMARCC1 (109247742): SWI/SNF-related matrix-associated actin-dependent regulator of chromatin subfamily C [K11649]
  SMARCC2 (109270248): SWI/SNF-related matrix-associated actin-dependent regulator of chromatin subfamily C [K11649]
  SMARCD1 (109249098): SWI/SNF-related matrix-associated actin-dependent regulator of chromatin subfamily D [K11650]
  SMARCD3 (109252387): SWI/SNF-related matrix-associated actin-dependent regulator of chromatin subfamily D [K11650]
  SMARCD2 (109277099): SWI/SNF-related matrix-associated actin-dependent regulator of chromatin subfamily D [K11650]
  SMARCE1 (109247456): SWI/SNF-related matrix-associated actin-dependent regulator of chromatin subfamily E member 1 [K11651]
  ACTL6B (109251299): actin-like protein 6B [K11652]
  ARID1B (109245349): AT-rich interactive domain-containing protein 1 [K11653]
  ARID1A (109256756): AT-rich interactive domain-containing protein 1 [K11653]
  NPR1 (109256259): atrial natriuretic peptide receptor 1 isoform X1 [K12323; EC 4.6.1.2]
  NPPA (109274120): natriuretic peptides A [K12334]
  NPPB (109274121): natriuretic peptide B [K12335]
  FRS2 (109270492): fibroblast growth factor receptor substrate 2 [K12461]
  SLC25A20 (109247778): solute carrier family 25 (mitochondrial carnitine/acylcarnitine transporter), member 20 [K15109]
  109274552: mitochondrial basic amino acids transporter [K15109]
  SLC25A29 (109274555): mitochondrial basic amino acids transporter-like [K15109]
  KDM3B (109252129): [histone H3]-dimethyl-L-lysine9 demethylase [K15601; EC 1.14.11.65]
  KDM3A (109264121): [histone H3]-dimethyl-L-lysine9 demethylase [K15601; EC 1.14.11.65]
  AKT1S1 (109253038): proline-rich AKT1 substrate 1 isoform X1 [K16184]
  BMP8B (109255428): bone morphogenetic protein 8 [K16622]
  BMP8A (109255432): bone morphogenetic protein 8 [K16622]
  PNPLA2 (109259787): patatin-like phospholipase domain-containing protein 2 [K16816; EC 3.1.1.3]
  109277885: mitochondrial inner membrane protein COX18 [K17797]
  NDUFAF1 (109263127): NADH dehydrogenase [ubiquinone] 1 alpha subcomplex assembly factor 1 [K18159]
  NDUFAF2 (109246368): NADH dehydrogenase [ubiquinone] 1 alpha subcomplex assembly factor 2 [K18160]
  NDUFAF4 (109263439): NADH dehydrogenase [ubiquinone] 1 alpha subcomplex assembly factor 4 [K18161]
  NDUFAF5 (109274843): NADH dehydrogenase [ubiquinone] 1 alpha subcomplex assembly factor 5 [K18162; EC 2.1.1.-]
  NDUFAF6 (109269514): NADH dehydrogenase [ubiquinone] 1 alpha subcomplex assembly factor 6 [K18163]
  NDUFAF7 (109265870): NADH dehydrogenase [ubiquinone] 1 alpha subcomplex assembly factor 7 [K18164]
  109258563: cytochrome c oxidase assembly factor 3, animal type [K18175]
  109267176: cytochrome c oxidase assembly factor 4 [K18177]
  109272938: cytochrome c oxidase assembly factor 5 [K18178]
  109248903: cytochrome c oxidase assembly factor 6 [K18179]
  109266870: cytochrome c oxidase assembly factor 7 [K18180]
  109268236: cytochrome c oxidase assembly protein subunit 16 [K18182]
  109251102: cytochrome c oxidase assembly protein subunit 19 [K18183]
  109251187: cytochrome c oxidase assembly protein subunit 20 [K18184]
  PRKG2 (109276981): cGMP-dependent protein kinase 2 isoform X1 [K19477; EC 2.7.11.12]
  CPT1B (109265787): carnitine O-palmitoyltransferase 1, muscle isoform isoform X1 [K19523; EC 2.3.1.21]
  CPT1C (109253045): carnitine O-palmitoyltransferase 1, brain isoform isoform X1 [K19524; EC 2.3.1.21]
  DPF1 (109256670): zinc finger protein neuro-d4/cer-d4 [K22198]
  109256675: zinc finger protein neuro-d4/cer-d4 [K22198]
  DPF3 (109268211): zinc finger protein neuro-d4/cer-d4 [K22198]
  KLB (109246149): beta-klotho [K22404]
  PRDM16 (109273982): [histone H3]-lysine9 N-methyltransferase [K22410; EC 2.1.1.367]
  ZNF516 (109251766): zinc finger protein 516 [K22411]
  FGF21 (109253108): fibroblast growth factor 21 [K22429]
  NDUFAF8 (109276792): NADH dehydrogenase [ubiquinone] 1 alpha subcomplex assembly factor 8 [K24726]
